Pathway: congenital sucrase-isomaltase deficiency pathway
Species: Heterocephalus glaber
Database: Rat Genome Database Pathway Ontology annotations
Description: A congenital disorder of sucrose metabolism resulting from mutations in the enzyme involved in the hydrolysis of dietary sugars.
Identifier: PW:0001648
Synonyms: Sucrase-isomaltase deficiency pathway
Parent terms: is a inborn error of carbohydrate metabolism pathway
Evidence codes: ISO sequence orthology

Genes annotated directly: ISO from SMPDB (14):
- Si (sucrase-isomaltase)
- Gpi (glucose-6-phosphate isomerase)
- Ugdh (UDP-glucose 6-dehydrogenase)
- Gusb (glucuronidase beta)
- Pygl (glycogen phosphorylase L)
- Pgm2l1 (phosphoglucomutase 2 like 1)
- Agl (amylo-alpha-1,6-glucosidase and 4-alpha-glucanotransferase)
- Hk2 (hexokinase 2)
- Gys2 (glycogen synthase 2)
- Pgm1 (phosphoglucomutase 1)
- LOC101711183 (maltase-glucoamylase)
- Gck (glucokinase)
- Ugp2 (UDP-glucose pyrophosphorylase 2)
- Gbe1 (1,4-alpha-glucan branching enzyme 1)
